Pathway: Carbon fixation in photosynthetic organisms - Paenibacillus naphthalenovorans
KEGG pathway pnp00710
Organism: Paenibacillus naphthalenovorans (Prokaryotes > Bacteria > Bacilli > Paenibacillus)
The steps and any description are KEGG's general ones. This genome's genes are matched to them by orthology.
Class: Metabolism > Energy metabolism

CAM (Crassulacean acid metabolism), dark (module M00168, complete in this genome):
Step 1: Phosphoenolpyruvate + CO2 => Oxaloacetate. Orthophosphate + Oxaloacetate <=> H2O + Phosphoenolpyruvate + CO2 (R00345, EC 4.1.1.31). Catalysed by phosphoenolpyruvate carboxylase: IJ22_46680.
Step 2: Oxaloacetate => (S)-Malate. (S)-Malate + NAD+ <=> Oxaloacetate + NADH + H+ (R00342, EC 1.1.1.37). Catalysed by malate dehydrogenase: IJ22_04820.

Reductive pentose phosphate cycle (Calvin cycle) (module M00165, partly present):
Step 1: CO2 + D-Ribulose 1,5-bisphosphate => 3-Phospho-D-glycerate. Reaction R00024. No gene is listed for this step.
Step 2: 3-Phospho-D-glycerate => 3-Phospho-D-glyceroyl phosphate. ATP + 3-Phospho-D-glycerate <=> ADP + 3-Phospho-D-glyceroyl phosphate (R01512, EC 2.7.2.3). Catalysed by phosphoglycerate kinase: IJ22_40660.
Step 3: 3-Phospho-D-glyceroyl phosphate => D-Glyceraldehyde 3-phosphate. D-Glyceraldehyde 3-phosphate + Orthophosphate + NAD+ <=> 3-Phospho-D-glyceroyl phosphate + NADH + H+ (R01061, EC 1.2.1.12, 1.2.1.59). Catalysed by glyceraldehyde 3-phosphate dehydrogenase (phosphorylating): IJ22_40670; glyceraldehyde-3-phosphate dehydrogenase (NAD(P)+) (phosphorylating): IJ22_50860. Alternatively: D-Glyceraldehyde 3-phosphate + Orthophosphate + NADP+ <=> 3-Phospho-D-glyceroyl phosphate + NADPH + H+ (R01063, EC 1.2.1.59). Catalysed by glyceraldehyde-3-phosphate dehydrogenase (NAD(P)+) (phosphorylating): IJ22_50860.
Step 4: D-Glyceraldehyde 3-phosphate <=> Glycerone phosphate (R01015, EC 5.3.1.1). Catalysed by triosephosphate isomerase (TIM): IJ22_40650.
Step 5: D-Glyceraldehyde 3-phosphate + Glycerone phosphate => D-Fructose 1,6-bisphosphate. D-Fructose 1,6-bisphosphate <=> Glycerone phosphate + D-Glyceraldehyde 3-phosphate (R01068, EC 4.1.2.13). Catalysed by fructose-bisphosphate aldolase, class II: IJ22_44690.
Step 6: D-Fructose 1,6-bisphosphate => D-Fructose 6-phosphate. D-Fructose 1,6-bisphosphate + H2O <=> D-Fructose 6-phosphate + Orthophosphate (R00762, EC 3.1.3.11). Catalysed by fructose-1,6-bisphosphatase II: IJ22_34500.
Step 7: D-Fructose 6-phosphate + D-Glyceraldehyde 3-phosphate <=> D-Erythrose 4-phosphate + D-Xylulose 5-phosphate (R01067, EC 2.2.1.1). Catalysed by transketolase: IJ22_37970.
Step 8: D-Erythrose 4-phosphate + Glycerone phosphate => Sedoheptulose 1,7-bisphosphate. Sedoheptulose 1,7-bisphosphate <=> Glycerone phosphate + D-Erythrose 4-phosphate (R01829, EC 4.1.2.13). Catalysed by fructose-bisphosphate aldolase, class II: IJ22_44690.
Step 9: From the product of step 7: D-Erythrose 4-phosphate + D-Fructose 6-phosphate => Sedoheptulose 7-phosphate + D-Glyceraldehyde 3-phosphate. Sedoheptulose 7-phosphate + D-Glyceraldehyde 3-phosphate <=> D-Erythrose 4-phosphate + D-Fructose 6-phosphate (R08575, EC 2.2.1.2). Catalysed by transaldolase: IJ22_06260.
Step 10: From the product of step 8: Sedoheptulose 1,7-bisphosphate => Sedoheptulose 7-phosphate. Reaction R01845. No gene is listed for this step.
Step 11: Sedoheptulose 7-phosphate + D-Glyceraldehyde 3-phosphate <=> D-Ribose 5-phosphate + D-Xylulose 5-phosphate (R01641, EC 2.2.1.1). Catalysed by transketolase: IJ22_37970.
Step 12: D-Ribose 5-phosphate <=> D-Ribulose 5-phosphate (R01056, EC 5.3.1.6). Catalysed by ribose 5-phosphate isomerase A: IJ22_06800; ribose 5-phosphate isomerase B: IJ22_03880.
Step 13: From the product of step 11: D-Xylulose 5-phosphate => D-Ribulose 5-phosphate. D-Ribulose 5-phosphate <=> D-Xylulose 5-phosphate (R01529, EC 5.1.3.1). Catalysed by ribulose-phosphate 3-epimerase: IJ22_11870.
Step 14: D-Ribulose 5-phosphate => D-Ribulose 1,5-bisphosphate. Reaction R01523. No gene is listed for this step.

Further reactions:
Pyruvate => Phosphoenolpyruvate. ATP + Pyruvate + Orthophosphate <=> AMP + Phosphoenolpyruvate + Diphosphate (R00206, EC 2.7.9.1). Catalysed by pyruvate, orthophosphate dikinase: IJ22_25420.
Oxaloacetate => Phosphoenolpyruvate. ATP + Oxaloacetate <=> ADP + Phosphoenolpyruvate + CO2 (R00341, EC 4.1.1.49). Catalysed by phosphoenolpyruvate carboxykinase (ATP): IJ22_32930.

Other genes on the map:
IJ22_42430: ribose 5-phosphate isomerase

Modules complete in this genome:
CAM (Crassulacean acid metabolism), dark (M00168)
